L-cysteine biosynthesis in Ligilactobacillus pobuzihii

Class: Amino-acid biosynthesis. Proteins placed by automatic annotation (unreviewed entries).

Sub-pathway: L-cysteine from L-serine
Step 1 of 2: serine O-acetyltransferase (EC 2.3.1.30). Genes: IV66_GL000363 (A0A0R2L8B9)
  L-serine + acetyl-CoA = O-acetyl-L-serine + CoA [RHEA:24560]
